Organism: Chitinophaga agri H33E-04, genome GCF_010093065.1 (Bacteroidota); 9 of 9 orthologous groups of one pathway present.

- LpxA, Acyl-[acyl carrier protein]--UDP-N-acetylglucosamine O-acyltransferase (COG1043; EC 2.3.1.129): GWR21_RS21010 (WP_202928973.1, 214 aa), GWR21_RS21925 (WP_162333817.1, 264 aa)
  a (3R)-hydroxyacyl-[ACP] + UDP-N-acetyl-alpha-D-glucosamine = a UDP-3-O-[(3R)-3-hydroxyacyl]-N-acetyl-alpha-D-glucosamine + holo-[ACP]
- LpxC, UDP-3-O-acyl-N-acetylglucosamine deacetylase (COG0774; EC 3.5.1.108): GWR21_RS21930 (WP_162333818.1, 471 aa)
  a UDP-3-O-[(3R)-3-hydroxyacyl]-N-acetyl-alpha-D-glucosamine + H2O = a UDP-3-O-[(3R)-3-hydroxyacyl]-alpha-D-glucosamine + acetate
- LpxD, UDP-3-O-[3-hydroxymyristoyl] glucosamine N-acyltransferase (COG1044; EC 2.3.1.191): GWR21_RS01155 (WP_162329953.1, 181 aa), GWR21_RS19075 (WP_162333286.1, 314 aa), GWR21_RS21935 (WP_162333819.1, 349 aa)
  a UDP-3-O-[(3R)-3-hydroxyacyl]-alpha-D-glucosamine + a (3R)-hydroxyacyl-[ACP] = a UDP-2-N,3-O-bis[(3R)-3-hydroxyacyl]-alpha-D-glucosamine + holo-[ACP] + H(+)
- LpxB, Lipid A disaccharide synthetase (COG0763; EC 2.4.1.182): GWR21_RS14545 (WP_162332450.1, 367 aa)
  a lipid X + a UDP-2-N,3-O-bis[(3R)-3-hydroxyacyl]-alpha-D-glucosamine = a lipid A disaccharide + UDP + H(+)
- LpxK, Tetraacyldisaccharide-1-P 4'-kinase (Lipid A 4'-kinase) (COG1663; EC 2.7.1.130): GWR21_RS05115 (WP_162330695.1, 355 aa)
  a lipid A disaccharide + ATP = a lipid IVA + ADP + H(+)
- KdsA, 3-deoxy-D-manno-octulosonic acid (KDO) 8-phosphate synthase (COG2877; EC 2.5.1.55): GWR21_RS25570 (WP_162334549.1, 274 aa)
  D-arabinose 5-phosphate + phosphoenolpyruvate + H2O = 3-deoxy-alpha-D-manno-2-octulosonate-8-phosphate + phosphate
- KdsB, CMP-2-keto-3-deoxyoctulosonic acid synthetase (COG1212; EC 2.7.7.38): GWR21_RS19610 (WP_162333386.1, 242 aa)
  3-deoxy-alpha-D-manno-oct-2-ulosonate + CTP = CMP-3-deoxy-beta-D-manno-octulosonate + diphosphate
- KdtA, 3-deoxy-D-manno-octulosonic-acid transferase (COG1519; EC 2.4.99.12;EC 2.4.99.13): GWR21_RS23060 (WP_162334004.1, 421 aa)
  a lipid IVA + CMP-3-deoxy-beta-D-manno-octulosonate = an alpha-Kdo-(2->6)-lipid IVA + CMP + H(+); an alpha-Kdo-(2->6)-lipid IVA + CMP-3-deoxy-beta-D-manno-octulosonate = an alpha-Kdo-(2->4)-alpha-Kdo-(2->6)-lipid IVA + CMP + H(+)
- LpxP, Palmitoleoyl-ACP: Kdo2-lipid-IV acyltransferase (COG1560; EC 2.3.1.242): GWR21_RS00580 (WP_238430105.1, 313 aa), GWR21_RS20330 (WP_162333520.1, 289 aa), GWR21_RS28015 (WP_162335004.1, 301 aa)
  (9Z)-hexadecenoyl-[ACP] + alpha-Kdo-(2->4)-alpha-Kdo-(2->6)-lipid IVA (E. coli) = (9Z)-hexadecenoyl-(Kdo)2-lipid IVA (E. coli) + holo-[ACP]

Pathway or system: Lipid A biosynthesis.
